One subsystem of 698960.3 (emmamglass/bacterialvaginosis_interactions), a genome-scale metabolic model of Gardnerella greenwoodii 00703Dmash: 17 reactions and 21 genes.
The model file names no subsystems; reactions are grouped by the subsystem or pathway that their identifiers have in BiGG, VMH, KEGG or MetaCyc, so a group may be only a fragment of its pathway.
Gene identifiers with a prefix, such as gva:HMPREF0424_0254, appear to be sequence matches in KEGG and can belong to other species.

- Ethanol + NAD <=> NADH + H+ + Acetaldehyde in the cytosol. ALCOHOL-DEHYDROG-RXN (EC 1.1.1.1, 1.1.1.71), encoded by gva:HMPREF0424_0254.
- 3-Phosphoglycerate <=> 2-Phospho-D-glycerate in the cytosol. 2-Phospho-D-glycerate 2,3-phosphomutase (EC 5.4.2.1, 5.4.2.11, 5.4.2.12), encoded by bcho:BcFMB_06125 or gvg:HMPREF0421_20538 or mib:UY43_C0001G0586 or btp:D805_1366 or dch:SY84_00620.
- 2-Phospho-D-glycerate <=> Phosphoenolpyruvate + H2O in the cytosol. 14-3-2-protein (EC 4.2.1.11), encoded by gva:HMPREF0424_0662.
- ADP + Phosphoenolpyruvate + H+ <=> ATP + Pyruvate in the cytosol. ATP:pyruvate 2-O-phosphotransferase (EC 2.7.1.40), encoded by gva:HMPREF0424_0607.
- L-Lactate + NAD <=> NADH + Pyruvate + H+ in the cytosol. (S)-Lactate:NAD+ oxidoreductase (EC 1.1.1.27), encoded by gva:HMPREF0424_0663.
- Pyruvate + TPP + H+ => CO2 + 2-Hydroxyethyl-ThPP in the cytosol. pyruvate dehydrogenase E1 component alpha subunit (EC 1.2.4.1, 2.2.1.6, 4.1.1.1), encoded by gva:HMPREF0424_1043.
- ATP + beta-D-Glucose <=> beta-D-Glucose 6-phosphate + ADP + H+ in the cytosol. Glucokinase (EC 2.7.1.1, 2.7.1.2), encoded by gvh:HMPREF9231_0053.
- D-glucose-6-phosphate <=> beta-D-Glucose 6-phosphate in the cytosol. Glucose-6-Phosphate Isomerase (EC 5.1.3.15, 5.3.1.9), encoded by gva:HMPREF0424_0343.
- beta-D-Glucose 6-phosphate <=> D-fructose-6-phosphate in the cytosol. Glucose-6-Phosphate Isomerase (EC 5.3.1.9), encoded by gva:HMPREF0424_0343.
- ATP + 3-Phosphoglycerate <=> ADP + 1,3-Bisphospho-D-glycerate in the cytosol. 3-PGK (EC 2.7.2.3), encoded by dsd:GD606_04755 or gvg:HMPREF0421_20767.
- Glyceraldehyde3-phosphate + NAD + Phosphate <=> 1,3-Bisphospho-D-glycerate + NADH + H+ in the cytosol. 3-phosphoglyceraldehyde dehydrogenase (EC 1.2.1.12, 1.2.1.59), encoded by gva:HMPREF0424_0471.
- Glucose-1-phosphate <=> D-glucose-6-phosphate in the cytosol. Phosphoglucomutase (EC 5.4.2.2, 5.4.2.5), encoded by salx:SALLE_v1c03860 or gvg:HMPREF0421_20388.
- H2O + Glucose-1-phosphate => Phosphate + ALPHA-D-GLUCOSE in the cytosol. Alpha-D-Glucose-1-Phosphate Phosphohydrolase (EC 3.1.3.10), encoded by gvh:HMPREF9231_1023.
- ATP + ALPHA-D-GLUCOSE <=> ADP + H+ + 6-O-phosphonato-alpha-D-glucopyranose in the cytosol. ATP:alpha-D-glucose 6-phosphotransferase (EC 2.7.1.1, 2.7.1.2), encoded by gvh:HMPREF9231_0053.
- 6-O-phosphonato-alpha-D-glucopyranose <=> 6-O-phosphonato-beta-D-fructofuranose in the cytosol. RXN-6182 (EC 5.3.1.9), encoded by gva:HMPREF0424_0343.
- 1,6-di-O-phosphonato-beta-D-fructofuranose <=> Glycerone-phosphate + Glyceraldehyde3-phosphate in the cytosol. 1,6-Diphosphofructose aldolase (EC 4.1.2.13), encoded by gva:HMPREF0424_0114.
- Glyceraldehyde3-phosphate <=> Glycerone-phosphate in the cytosol. Triosephosphate Isomerase (EC 5.3.1.1), encoded by tgy:X802_05030 or gva:HMPREF0424_0907.

Genes: gva:HMPREF0424_0254, gva:HMPREF0424_0662, gva:HMPREF0424_0471, gva:HMPREF0424_0607, bcho:BcFMB_06125, gvg:HMPREF0421_20538, mib:UY43_C0001G0586, btp:D805_1366, dch:SY84_00620, tgy:X802_05030, gva:HMPREF0424_0907, gva:HMPREF0424_0663, gvh:HMPREF9231_0053, dsd:GD606_04755, gvg:HMPREF0421_20767, salx:SALLE_v1c03860, gvg:HMPREF0421_20388, gva:HMPREF0424_1043, gvh:HMPREF9231_1023, gva:HMPREF0424_0343, gva:HMPREF0424_0114

Subsystem: Glycolysis / Gluconeogenesis